Protein glycosylation in Mycolicibacterium elephantis DSM 44368

Class: Protein modification. Proteins placed by automatic annotation (unreviewed entries).

Other members. Genes: MELE44368_17410 (A0A439DVR6)
